Thiamine diphosphate biosynthesis in Methylobacterium planeticum

Class: Cofactor biosynthesis. Proteins placed by automatic annotation (unreviewed entries).

Sub-pathway: thiamine phosphate from 4-amino-2-methyl-5-diphosphomethylpyrimidine and 4-methyl-5-(2-phosphoethyl)-thiazole
Step 1 of 1: thiamine phosphate synthase (EC 2.5.1.3). Genes: thiE (F6X51_05955, A0A6N6MX94)
  2-[(2R,5Z)-2-carboxy-4-methylthiazol-5(2H)-ylidene]ethyl phosphate + 4-amino-2-methyl-5-(diphosphooxymethyl)pyrimidine + 2 H(+) = thiamine phosphate + CO2 + diphosphate [RHEA:47844]
  2-(2-carboxy-4-methylthiazol-5-yl)ethyl phosphate + 4-amino-2-methyl-5-(diphosphooxymethyl)pyrimidine + 2 H(+) = thiamine phosphate + CO2 + diphosphate [RHEA:47848]
  4-methyl-5-(2-phosphooxyethyl)-thiazole + 4-amino-2-methyl-5-(diphosphooxymethyl)pyrimidine + H(+) = thiamine phosphate + diphosphate [RHEA:22328]

Sub-pathway: thiamine diphosphate from thiamine phosphate
Step 1 of 1: thiamine-phosphate kinase (EC 2.7.4.16). Genes: thiL (F6X51_04090, A0A6N6N025)
  thiamine phosphate + ATP = thiamine diphosphate + ADP [RHEA:15913]

Not placed at a step:
Member: phosphomethylpyrimidine synthase (EC 4.1.99.17). Genes: thiC (F6X51_00625, A0A6N6MZQ6)
  5-amino-1-(5-phospho-beta-D-ribosyl)imidazole + S-adenosyl-L-methionine = 4-amino-2-methyl-5-(phosphooxymethyl)pyrimidine + CO + 5'-deoxyadenosine + formate + L-methionine + 3 H(+) [RHEA:24840]
Member: thiazole synthase (EC 2.8.1.10). Genes: thiG (F6X51_20550, A0A6N6MJ01)
  [ThiS sulfur-carrier protein]-C-terminal-Gly-aminoethanethioate + 2-iminoacetate + 1-deoxy-D-xylulose 5-phosphate = [ThiS sulfur-carrier protein]-C-terminal Gly-Gly + 2-[(2R,5Z)-2-carboxy-4-methylthiazol-5(2H)-ylidene]ethyl phosphate + 2 H2O + H(+) [RHEA:26297]
Other members. Genes: thiO (F6X51_20540, A0A6N6MML9), thiD (F6X51_05960, A0A6N6MS74)
